# RNA biosynthesis > transcriptional regulation > transcriptional repression > PPD-KIX repressor complex > component KIX

Organism: Salvia bowleyana
Source: MapMan bin assignment (PLAZA 5.0)

Genes assigned to this bin (2):
- SalBow4G0028
- SalBow6G2911

Identifier: 15.5.51.7.2
Parent bin: RNA biosynthesis > transcriptional regulation > transcriptional repression > PPD-KIX repressor complex
